Pathway: Citrate cycle (TCA cycle) - Weissella jogaejeotgali
KEGG pathway wjo00020
Organism: Weissella jogaejeotgali (Prokaryotes > Bacteria > Bacilli > Weissella)
Genes are placed on KEGG's reference pathway by orthology. The organism may not use every step.
Only part of this genome's gene assignments is listed here.
Class: Metabolism > Carbohydrate metabolism

The citrate cycle (TCA cycle, Krebs cycle) is an important aerobic pathway for the final steps of the oxidation of carbohydrates and fatty acids. The cycle starts with acetyl-CoA, the activated form of acetate, derived from glycolysis and pyruvate oxidation for carbohydrates and from beta oxidation of fatty acids. The two-carbon acetyl group in acetyl-CoA is transferred to the four-carbon compound of oxaloacetate to form the six-carbon compound of citrate. In a series of reactions two carbons in citrate are oxidized to CO2 and the reaction pathway supplies NADH for use in the oxidative phosphorylation and other metabolic processes. The pathway also supplies important precursor metabolites including 2-oxoglutarate. At the end of the cycle the remaining four-carbon part is transformed back to oxaloacetate. According to the genome sequence data, many organisms seem to lack genes for the full cycle, but contain genes for specific segments.

Pyruvate oxidation, pyruvate => acetyl-CoA (module M00307, complete in this genome):
1) Pyruvate + Thiamin diphosphate => 2-(alpha-Hydroxyethyl)thiamine diphosphate. Pyruvate + Thiamin diphosphate <=> 2-(alpha-Hydroxyethyl)thiamine diphosphate + CO2 (R00014, EC 1.2.4.1). Catalysed by pyruvate dehydrogenase E1 component subunit alpha: FOL01_1168; pyruvate dehydrogenase E1 component subunit beta: FOL01_1167.
2) 2-(alpha-Hydroxyethyl)thiamine diphosphate + Enzyme N6-(lipoyl)lysine <=> [Dihydrolipoyllysine-residue acetyltransferase] S-acetyldihydrolipoyllysine + Thiamin diphosphate (R03270, EC 1.2.4.1). Catalysed by pyruvate dehydrogenase E1 component subunit alpha: FOL01_1168; pyruvate dehydrogenase E1 component subunit beta: FOL01_1167.
3) [Dihydrolipoyllysine-residue acetyltransferase] S-acetyldihydrolipoyllysine <=> Acetyl-CoA + Enzyme N6-(dihydrolipoyl)lysine. Acetyl-CoA + Enzyme N6-(dihydrolipoyl)lysine <=> CoA + [Dihydrolipoyllysine-residue acetyltransferase] S-acetyldihydrolipoyllysine (R02569, EC 2.3.1.12). Catalysed by pyruvate dehydrogenase E2 component (dihydrolipoyllysine-residue acetyltransferase): FOL01_1166.
  Alternative to steps 1-3: Pyruvate => Acetyl-CoA. Pyruvate + CoA + NAD+ <=> Acetyl-CoA + CO2 + NADH + H+ (R00209, EC 1.2.1.104). Catalysed by pyruvate dehydrogenase E1 component subunit alpha: FOL01_1168; pyruvate dehydrogenase E1 component subunit beta: FOL01_1167; dihydrolipoyl dehydrogenase: FOL01_1165; pyruvate dehydrogenase E2 component (dihydrolipoyllysine-residue acetyltransferase): FOL01_1166.
4) Enzyme N6-(dihydrolipoyl)lysine <=> Enzyme N6-(lipoyl)lysine. Enzyme N6-(dihydrolipoyl)lysine + NAD+ <=> Enzyme N6-(lipoyl)lysine + NADH + H+ (R07618, EC 1.8.1.4). Catalysed by dihydrolipoyl dehydrogenase: FOL01_1165.

Further reactions:
  Pyruvate => Oxaloacetate. ATP + Pyruvate + HCO3- <=> ADP + Orthophosphate + Oxaloacetate (R00344, EC 6.4.1.1). Catalysed by pyruvate carboxylase: FOL01_0825.

Modules complete in this genome:
  Pyruvate oxidation, pyruvate => acetyl-CoA (M00307)
